Pathway: Glycolysis / Gluconeogenesis - Tolypothrix sp. PCC 7910
KEGG pathway toq00010
Organism: Tolypothrix sp. PCC 7910 (Prokaryotes > Bacteria > Cyanobacteriota > Tolypothrix)
Genes are placed on KEGG's reference pathway by orthology. The organism may not use every step.
Class: Metabolism > Carbohydrate metabolism

Glycolysis is the process of converting glucose into pyruvate and generating small amounts of ATP (energy) and NADH (reducing power). It is a central pathway that produces important precursor metabolites: six-carbon compounds of glucose-6P and fructose-6P and three-carbon compounds of glycerone-P, glyceraldehyde-3P, glycerate-3P, phosphoenolpyruvate, and pyruvate. Acetyl-CoA, another important precursor metabolite, is produced by oxidative decarboxylation of pyruvate. When the enzyme genes of this pathway are examined in completely sequenced genomes, the reaction steps of three-carbon compounds from glycerone-P to pyruvate form a conserved core module, which is found in almost all organisms and which sometimes contains operon structures in bacterial genomes. Gluconeogenesis is a synthesis pathway of glucose from noncarbohydrate precursors. It is essentially a reversal of glycolysis with minor variations of alternative paths.

[Glycolysis (Embden-Meyerhof pathway), glucose => pyruvate (module M00001, complete in this genome)]
Step 1: alpha-D-Glucose => alpha-D-Glucose 6-phosphate. ATP + alpha-D-Glucose <=> ADP + alpha-D-Glucose 6-phosphate (R01786, EC 2.7.1.2). Catalysed by glucokinase: HCG51_14985; glucokinase: HCG51_09280, HCG51_21795. Alternatively: Polyphosphate + alpha-D-Glucose <=> Polyphosphate + alpha-D-Glucose 6-phosphate (R02189, EC 2.7.1.63). Catalysed by polyphosphate glucokinase: HCG51_31095.
Step 2: alpha-D-Glucose 6-phosphate <=> D-Fructose 6-phosphate (R13199, EC 5.3.1.9). Catalysed by glucose-6-phosphate isomerase: HCG51_18440.
Step 3: D-Fructose 6-phosphate => D-Fructose 1,6-bisphosphate. ATP + D-Fructose 6-phosphate <=> ADP + D-Fructose 1,6-bisphosphate (R00756, EC 2.7.1.11). Catalysed by ATP-dependent phosphofructokinase / diphosphate-dependent phosphofructokinase: HCG51_26620, HCG51_27110.
Step 4: D-Fructose 1,6-bisphosphate <=> Glycerone phosphate + D-Glyceraldehyde 3-phosphate (R01068, EC 4.1.2.13). Catalysed by fructose-bisphosphate aldolase, class II: fba (HCG51_07210); fructose-bisphosphate aldolase, class I: HCG51_32630.
Step 5: Glycerone phosphate <=> D-Glyceraldehyde 3-phosphate. D-Glyceraldehyde 3-phosphate <=> Glycerone phosphate (R01015, EC 5.3.1.1). Catalysed by triosephosphate isomerase (TIM): HCG51_24135.
Step 6: D-Glyceraldehyde 3-phosphate <=> 3-Phospho-D-glyceroyl phosphate. D-Glyceraldehyde 3-phosphate + Orthophosphate + NAD+ <=> 3-Phospho-D-glyceroyl phosphate + NADH + H+ (R01061, EC 1.2.1.12, 1.2.1.59). Catalysed by glyceraldehyde 3-phosphate dehydrogenase (phosphorylating): gap (HCG51_17945); glyceraldehyde-3-phosphate dehydrogenase (NAD(P)+) (phosphorylating): HCG51_06105. Alternatively: D-Glyceraldehyde 3-phosphate + Orthophosphate + NADP+ <=> 3-Phospho-D-glyceroyl phosphate + NADPH + H+ (R01063, EC 1.2.1.59). Catalysed by glyceraldehyde-3-phosphate dehydrogenase (NAD(P)+) (phosphorylating): HCG51_06105.
Step 7: 3-Phospho-D-glyceroyl phosphate <=> 3-Phospho-D-glycerate. ATP + 3-Phospho-D-glycerate <=> ADP + 3-Phospho-D-glyceroyl phosphate (R01512, EC 2.7.2.3). Catalysed by phosphoglycerate kinase: HCG51_12520.
Step 8: 3-Phospho-D-glycerate <=> 2-Phospho-D-glycerate. 2-Phospho-D-glycerate <=> 3-Phospho-D-glycerate (R01518, EC 5.4.2.12). Catalysed by 2,3-bisphosphoglycerate-independent phosphoglycerate mutase: HCG51_30595.
Step 9: 2-Phospho-D-glycerate <=> Phosphoenolpyruvate. 2-Phospho-D-glycerate <=> Phosphoenolpyruvate + H2O (R00658, EC 4.2.1.11). Catalysed by enolase 1/2/3: eno (HCG51_23920).
Step 10: Phosphoenolpyruvate => Pyruvate. ATP + Pyruvate <=> ADP + Phosphoenolpyruvate (R00200, EC 2.7.1.40). Catalysed by pyruvate kinase: pyk (HCG51_17940), pyk (HCG51_21105), HCG51_30375.

[Pyruvate oxidation, pyruvate => acetyl-CoA (module M00307, complete in this genome)]
Step 1: Pyruvate + Thiamin diphosphate => 2-(alpha-Hydroxyethyl)thiamine diphosphate. Pyruvate + Thiamin diphosphate <=> 2-(alpha-Hydroxyethyl)thiamine diphosphate + CO2 (R00014, EC 1.2.4.1). Catalysed by pyruvate dehydrogenase E1 component subunit alpha: pdhA (HCG51_07140); pyruvate dehydrogenase E1 component subunit beta: HCG51_12080.
Step 2: 2-(alpha-Hydroxyethyl)thiamine diphosphate + Enzyme N6-(lipoyl)lysine <=> [Dihydrolipoyllysine-residue acetyltransferase] S-acetyldihydrolipoyllysine + Thiamin diphosphate (R03270, EC 1.2.4.1). Catalysed by pyruvate dehydrogenase E1 component subunit alpha: pdhA; pyruvate dehydrogenase E1 component subunit beta: HCG51_12080.
Step 3: [Dihydrolipoyllysine-residue acetyltransferase] S-acetyldihydrolipoyllysine <=> Acetyl-CoA + Enzyme N6-(dihydrolipoyl)lysine. Acetyl-CoA + Enzyme N6-(dihydrolipoyl)lysine <=> CoA + [Dihydrolipoyllysine-residue acetyltransferase] S-acetyldihydrolipoyllysine (R02569, EC 2.3.1.12). Catalysed by pyruvate dehydrogenase E2 component (dihydrolipoyllysine-residue acetyltransferase): HCG51_25465.
Alternative to steps 1-3: Pyruvate => Acetyl-CoA. Pyruvate + CoA + NAD+ <=> Acetyl-CoA + CO2 + NADH + H+ (R00209, EC 1.2.1.104). Catalysed by pyruvate dehydrogenase E1 component subunit alpha: pdhA; pyruvate dehydrogenase E1 component subunit beta: HCG51_12080; dihydrolipoyl dehydrogenase: lpdA (HCG51_16135); pyruvate dehydrogenase E2 component (dihydrolipoyllysine-residue acetyltransferase): HCG51_25465. Alternatively: 2 Reduced ferredoxin + Acetyl-CoA + CO2 + 2 H+ <=> 2 Oxidized ferredoxin + Pyruvate + CoA (R01196, EC 1.2.7.1). Catalysed by pyruvate-ferredoxin/flavodoxin oxidoreductase: nifJ (HCG51_01360), nifJ (HCG51_15960). Alternatively: Pyruvate + CoA + Oxidized flavodoxin <=> Acetyl-CoA + CO2 + Reduced flavodoxin (R10866, EC 1.2.8.1). Catalysed by pyruvate-ferredoxin/flavodoxin oxidoreductase: nifJ.
Step 4: Enzyme N6-(dihydrolipoyl)lysine <=> Enzyme N6-(lipoyl)lysine. Enzyme N6-(dihydrolipoyl)lysine + NAD+ <=> Enzyme N6-(lipoyl)lysine + NADH + H+ (R07618, EC 1.8.1.4). Catalysed by dihydrolipoyl dehydrogenase: lpdA.

[Further reactions]
D-Fructose 1,6-bisphosphate => D-Fructose 6-phosphate. D-Fructose 1,6-bisphosphate + H2O <=> D-Fructose 6-phosphate + Orthophosphate (R00762, EC 3.1.3.11). Catalysed by fructose-1,6-bisphosphatase I: fbp (HCG51_18335); fructose-1,6-bisphosphatase II / sedoheptulose-1,7-bisphosphatase: glpX (HCG51_18385).
beta-D-Glucose => beta-D-Glucose 6-phosphate. ATP + beta-D-Glucose <=> ADP + beta-D-Glucose 6-phosphate (R01600, EC 2.7.1.2). Catalysed by glucokinase: HCG51_14985; glucokinase: HCG51_09280, HCG51_21795.
beta-D-Glucose => beta-D-Glucose 6-phosphate. Polyphosphate + beta-D-Glucose <=> Polyphosphate + beta-D-Glucose 6-phosphate (R02187, EC 2.7.1.63). Catalysed by polyphosphate glucokinase: HCG51_31095.
alpha-D-Glucose 6-phosphate <=> beta-D-Glucose 6-phosphate (R02739, EC 5.3.1.9). Catalysed by glucose-6-phosphate isomerase: HCG51_18440.
alpha-D-Glucose 6-phosphate <=> beta-D-Fructose 6-phosphate (R02740, EC 5.3.1.9). Catalysed by glucose-6-phosphate isomerase: HCG51_18440.
D-Fructose 6-phosphate <=> D-Fructose 1,6-bisphosphate. Diphosphate + D-Fructose 6-phosphate <=> Orthophosphate + D-Fructose 1,6-bisphosphate (R00764, EC 2.7.1.90). Catalysed by ATP-dependent phosphofructokinase / diphosphate-dependent phosphofructokinase: HCG51_26620, HCG51_27110.
Pyruvate <=> Phosphoenolpyruvate. ATP + Pyruvate + H2O <=> AMP + Phosphoenolpyruvate + Orthophosphate (R00199, EC 2.7.9.2). Catalysed by pyruvate, water dikinase: HCG51_19660, ppsA (HCG51_20515), HCG51_22440, ppsA (HCG51_30365).
Acetate => Acetyl-CoA. ATP + Acetate + CoA <=> AMP + Diphosphate + Acetyl-CoA (R00235, EC 6.2.1.1). Catalysed by acetyl-CoA synthetase: acs (HCG51_22510).
Acetaldehyde <=> Acetate. Acetaldehyde + NAD+ + H2O <=> Acetate + NADH + H+ (R00710, EC 1.2.1.3). Catalysed by aldehyde dehydrogenase (NAD+): HCG51_09155, HCG51_09625.
Ethanol <=> Acetaldehyde. Ethanol + NAD+ <=> Acetaldehyde + NADH + H+ (R00754, EC 1.1.1.1). Catalysed by S-(hydroxymethyl)glutathione dehydrogenase / alcohol dehydrogenase: HCG51_17965; acetaldehyde dehydrogenase / alcohol dehydrogenase: adhE (HCG51_08285); alcohol dehydrogenase, propanol-preferring: HCG51_31475.
D-Glucose 1-phosphate => alpha-D-Glucose. D-Glucose 1-phosphate + H2O <=> alpha-D-Glucose + Orthophosphate (R00947, EC 3.1.3.10). Catalysed by glucose-1-phosphatase: HCG51_34935.

[Compounds on the reference map, across all species]
Pyruvate; Acetyl-CoA; D-Glucose; Acetate; Oxaloacetate; Thiamin diphosphate; Phosphoenolpyruvate; Acetaldehyde; D-Fructose 6-phosphate; D-Glucose 1-phosphate; Glycerone phosphate; D-Glyceraldehyde 3-phosphate; (S)-Lactate; 3-Phospho-D-glycerate; beta-D-Glucose; 3-Phospho-D-glyceroyl phosphate; alpha-D-Glucose; D-Fructose 1,6-bisphosphate; Ethanol; 2-Phospho-D-glycerate; alpha-D-Glucose 6-phosphate; 2,3-Bisphospho-D-glycerate; beta-D-Glucose 6-phosphate; Salicin; 2-(alpha-Hydroxyethyl)thiamine diphosphate; Arbutin; Arbutin 6-phosphate; Salicin 6-phosphate; Enzyme N6-(lipoyl)lysine; Enzyme N6-(dihydrolipoyl)lysine; [Dihydrolipoyllysine-residue acetyltransferase] S-acetyldihydrolipoyllysine

[Modules complete in this genome]
Glycolysis, core module involving three-carbon compounds (M00002)
Glycolysis (Embden-Meyerhof pathway), glucose => pyruvate (M00001)
Pyruvate oxidation, pyruvate => acetyl-CoA (M00307)

[Related pathways]
Citrate cycle (TCA cycle); Pentose phosphate pathway; Starch and sucrose metabolism; Pyruvate metabolism; Propanoate metabolism; Carbon fixation by Calvin cycle
